# Aminobenzoate degradation - Thermococcus guaymasensis
KEGG pathway tgy00627
Organism: Thermococcus guaymasensis (Prokaryotes > Archaea > Methanobacteriota > Thermococcus)
Genes are placed on KEGG's reference pathway by orthology. The organism may not use every step.
Class: Metabolism > Xenobiotics biodegradation and metabolism

Reactions:
* Benzoyl phosphate => Benzoate. Benzoyl phosphate + H2O <=> Benzoate + Orthophosphate (R01421, EC 3.6.1.7). Catalysed by acylphosphatase: X802_05555.
* Phenol => 4-Hydroxybenzoate. 4-Hydroxybenzoate <=> Phenol + CO2 (R01238, EC 4.1.1.61). Catalysed by flavin prenyltransferase: X802_08820.
